phosphopantothenate biosynthesis I

Organism: Vitis vinifera
Source: GrapeCyc enzyme list, placed on PMN pathways by enzyme name (computationally predicted pathway/genome database)

Identifier: PANTO-PWY
Synonyms: vitamin B5 biosynthesis
Pathway class: Phosphopantothenate Biosynthesis
Linked pathways: β-alanine -> β Alanine Biosynthesis; (R)-4'-phosphopantothenate -> coenzyme A biosynthesis I (prokaryotic); L-valine -> L-valine biosynthesis; (R)-4'-phosphopantothenate -> coenzyme A biosynthesis I (prokaryotic); 3-methyl-2-oxobutanoate -> L-valine biosynthesis
Evidence in the reference record: experimental

Summary (from the reference record of this pathway):
Pantothenate (vitamin B5) is the universal precursor for the synthesis of the 4'-phosphopantetheine moiety of coenzyme A and acyl carrier protein. Only plants and microorganisms can synthesize pantothenate de novo. In contrast to the bacterial biosynthesis of pantothenate (phosphopantothenate biosynthesis I), plant pathways for pantothenate formation are incomplete. Feeding studies in Pisum sativum leaf discs support the existence of a similar biosynthesis pathway of pantothenate via pantoate: when fed with [14C]valine, the radiolabel was incorporated into α-oxoisovalerate, oxopantoate and pantoate. A number of enzymes involved in pantothenate biosynthesis have recently been studied in Arabidopsis through complementation experiments using E.coli pantothenate biosynthetic mutants [PMID 14675432]. The origin of plant β-alanine is uncertain but appears to be different from that of bacteria which synthesize it from L-aspartate. Instead plants seem to produce β-alanine from a variety of other sources, like polyamines, uracil and propionate (see β-alanine biosynthesis II).

Steps:
1. a 5,10-methylenetetrahydrofolate + 3-methyl-2-oxobutanoate + H2O => 2-dehydropantoate + a tetrahydrofolate (EC 2.1.2.11; 3-CH3-2-OXOBUTANOATE-OH-CH3-XFER-RXN)
   enzyme: 3-methyl-2-oxobutanoate hydroxymethyltransferase, encoded by Vitvi15g01089
2. 2-dehydropantoate + NADPH + H+ => (R)-pantoate + NADP+ (EC 1.1.1.169; 2-DEHYDROPANTOATE-REDUCT-RXN)
   no enzyme is linked to this step in the database
3. β-alanine + (R)-pantoate + ATP => H+ + (R)-pantothenate + diphosphate + AMP (EC 6.3.2.1; PANTOATE-BETA-ALANINE-LIG-RXN)
   enzyme: pantothenate synthetase, encoded by Vitvi07g00824
4. (R)-pantothenate + ATP => H+ + (R)-4'-phosphopantothenate + ADP (EC 2.7.1.33; PANTOTHENATE-KIN-RXN)
   enzyme: pantothenate kinase, encoded by Vitvi17g00826, Vitvi01g00716

Genes (4): Vitvi15g01089, Vitvi07g00824, Vitvi17g00826, Vitvi01g00716
